A KEGG organism pathway
Organism: Cucumis melo (muskmelon) (Eukaryotes > Plants > Eudicots > Cucumber family)
Derived from the reference map by orthology, which does not show that the pathway is active here.

Reaction sequence 1 (genes listed for only part of it):
(1) (9Z,12Z,15Z)-Octadecatrienoic acid => 13(S)-HPOT. (9Z,12Z,15Z)-Octadecatrienoic acid + Oxygen <=> 13(S)-HPOT (R07869, EC 1.13.11.12). Catalysed by lipoxygenase: 103491540, 103491538, 103491674, 103491676, 107990336, 107991008, 103492581, 103491544, 103488906, 103500686, 103491539, 103491543, 107992326.
(2) 13(S)-HPOT => (9Z,15Z)-(13S)-12,13-Epoxyoctadeca-9,11,15-trienoic acid. 13(S)-HPOT <=> (9Z,15Z)-(13S)-12,13-Epoxyoctadeca-9,11,15-trienoic acid + H2O (R07863, EC 4.2.1.92). Catalysed by hydroperoxide dehydratase: HPL (103495195), 103487935, 103495194, 127148780.
(3) (9Z,15Z)-(13S)-12,13-Epoxyoctadeca-9,11,15-trienoic acid <=> (9S,13S,15Z)-12-Oxophyto-10,15-dienoate (R03402, EC 5.3.99.6). Catalysed by allene oxide cyclase: 103503379, 103498591.
(4) (9S,13S,15Z)-12-Oxophyto-10,15-dienoate => (9S,13S,15Z)-12-Oxo-10,11-dihydrophyto-15-enoate. (9S,13S,15Z)-12-Oxo-10,11-dihydrophyto-15-enoate + NADP+ <=> (9S,13S,15Z)-12-Oxophyto-10,15-dienoate + NADPH + H+ (R03401, EC 1.3.1.42). Catalysed by 12-oxophytodienoic acid reductase: 103504156, 103492363, 103485373.
(5) (9S,13S,15Z)-12-Oxo-10,11-dihydrophyto-15-enoate => OPC8-CoA. ATP + (9S,13S,15Z)-12-Oxo-10,11-dihydrophyto-15-enoate + CoA <=> AMP + Diphosphate + OPC8-CoA (R07887, EC 6.2.1.-). Catalysed by OPC-8:0 CoA ligase 1: 103493797, 103489425.
(6) OPC8-CoA => trans-2-Enoyl-OPC8-CoA. OPC8-CoA + FAD <=> trans-2-Enoyl-OPC8-CoA + FADH2 (R07888, EC 1.3.3.6). Catalysed by acyl-CoA oxidase: 103482592, 103494416, 103496003, 103486279.
(7) trans-2-Enoyl-OPC8-CoA => 3-Oxo-OPC8-CoA. 3-Hydroxy-OPC8-CoA <=> trans-2-Enoyl-OPC8-CoA + H2O (R07889, EC 4.2.1.17). Catalysed by enoyl-CoA hydratase/3-hydroxyacyl-CoA dehydrogenase: 103497860, 103497849, 103497841. Alternatively: 3-Hydroxy-OPC8-CoA + NAD+ <=> 3-Oxo-OPC8-CoA + NADH + H+ (R07890, EC 1.1.1.211, 1.1.1.35). Catalysed by enoyl-CoA hydratase/3-hydroxyacyl-CoA dehydrogenase: 103497860, 103497849, 103497841.
(8) 3-Oxo-OPC8-CoA => OPC6-CoA. OPC6-CoA + Acetyl-CoA <=> CoA + 3-Oxo-OPC8-CoA (R07891, EC 2.3.1.16). Catalysed by acetyl-CoA acyltransferase 1: 103494904, 103483502, 103496981.
(9) OPC6-CoA => trans-2-Enoyl-OPC6-CoA. OPC6-CoA + FAD <=> trans-2-Enoyl-OPC6-CoA + FADH2 (R07892, EC 1.3.3.6). Catalysed by acyl-CoA oxidase: 103482592, 103494416, 103496003, 103486279.
(10) trans-2-Enoyl-OPC6-CoA => 3-Oxo-OPC6-CoA. 3-Hydroxy-OPC6-CoA <=> trans-2-Enoyl-OPC6-CoA + H2O (R07893, EC 4.2.1.17). Catalysed by enoyl-CoA hydratase/3-hydroxyacyl-CoA dehydrogenase: 103497860, 103497849, 103497841. Alternatively: 3-Hydroxy-OPC6-CoA + NAD+ <=> 3-Oxo-OPC6-CoA + NADH + H+ (R07894, EC 1.1.1.211, 1.1.1.35). Catalysed by enoyl-CoA hydratase/3-hydroxyacyl-CoA dehydrogenase: 103497860, 103497849, 103497841.
(11) 3-Oxo-OPC6-CoA => OPC4-CoA. OPC4-CoA + Acetyl-CoA <=> CoA + 3-Oxo-OPC6-CoA (R07895, EC 2.3.1.16). Catalysed by acetyl-CoA acyltransferase 1: 103494904, 103483502, 103496981.
(12) OPC4-CoA => trans-2-Enoyl-OPC4-CoA. OPC4-CoA + FAD <=> trans-2-Enoyl-OPC4-CoA + FADH2 (R07896, EC 1.3.3.6). Catalysed by acyl-CoA oxidase: 103482592, 103494416, 103496003, 103486279.
(13) trans-2-Enoyl-OPC4-CoA => 3-Oxo-OPC4-CoA. 3-Hydroxy-OPC4-CoA <=> trans-2-Enoyl-OPC4-CoA + H2O (R07897, EC 4.2.1.17). Catalysed by enoyl-CoA hydratase/3-hydroxyacyl-CoA dehydrogenase: 103497860, 103497849, 103497841. Alternatively: 3-Hydroxy-OPC4-CoA + NAD+ <=> 3-Oxo-OPC4-CoA + NADH + H+ (R07898, EC 1.1.1.211, 1.1.1.35). Catalysed by enoyl-CoA hydratase/3-hydroxyacyl-CoA dehydrogenase: 103497860, 103497849, 103497841.
(14) 3-Oxo-OPC4-CoA => (+)-7-Isojasmonic acid CoA. (+)-7-Isojasmonic acid CoA + Acetyl-CoA <=> CoA + 3-Oxo-OPC4-CoA (R07899, EC 2.3.1.16). Catalysed by acetyl-CoA acyltransferase 1: 103494904, 103483502, 103496981.
(15) (+)-7-Isojasmonic acid CoA => (+)-7-Isojasmonic acid. Reaction R07902. No gene is listed for this step.

Further reactions:
* (9Z,12Z,15Z)-Octadecatrienoic acid => 9(S)-HPOT. (9Z,12Z,15Z)-Octadecatrienoic acid + Oxygen <=> 9(S)-HPOT (R07864, EC 1.13.11.12). Catalysed by lipoxygenase: 103491540, 103491538, 103491674, 103491676, 107990336, 107991008, 103492581, 103491544, 103488906, 103500686, 103491539, 103491543, 107992326.
* 9(S)-HPOT => 9,10-EOT. 9(S)-HPOT <=> 9,10-EOT + H2O (R07865, EC 4.2.1.92). Catalysed by hydroperoxide dehydratase: HPL, 103487935, 103495194, 127148780.
* 9(S)-HPOT => 3,6-Nonadienal + 9-Oxononanoic acid. 9(S)-HPOT <=> 9-Oxononanoic acid + 3,6-Nonadienal (R07868). Catalysed by hydroperoxide lyase: 103495615.
* (9Z,12Z,15Z)-Octadecatrienoic acid => 2(R)-HPOT. (9Z,12Z,15Z)-Octadecatrienoic acid + Oxygen <=> 2(R)-HPOT (R12775, EC 1.13.11.92). Catalysed by fatty acid alpha-dioxygenase: 103487064, 103487066, 103487178, 103494169.
* 13(S)-HPOT => 3-Hexenal + 12-Oxo-9(Z)-dodecenoic acid. 13(S)-HPOT <=> 12-Oxo-9(Z)-dodecenoic acid + 3-Hexenal (R07870). Catalysed by hydroperoxide lyase: 103495615.
* 3-Hexenal => 3-Hexenol. 3-Hexenal + NADH + H+ <=> 3-Hexenol + NAD+ (R10783, EC 1.1.1.1). Catalysed by alcohol dehydrogenase class-P: 103503178, ADH1 (103500074), 127149854.
* 9-Hydroxy-12-oxo-10(E),15(Z)-octadecadienoic acid => 9-Hydroxy-12-oxo-15(Z)-octadecenoic acid. 9-Hydroxy-12-oxo-10(E),15(Z)-octadecadienoic acid + NADPH + H+ <=> 9-Hydroxy-12-oxo-15(Z)-octadecenoic acid + NADP+ (R12141, EC 1.3.1.-). Catalysed by chloroplastic oxoene reductase: 103497589, 103497587.
* (-)-Jasmonic acid => Methyl jasmonate. S-Adenosyl-L-methionine + (-)-Jasmonic acid <=> S-Adenosyl-L-homocysteine + Methyl jasmonate (R05759, EC 2.1.1.141). Catalysed by jasmonate O-methyltransferase: 103490681, 103503922.
* Phosphatidylcholine => (9Z,12Z,15Z)-Octadecatrienoic acid. Phosphatidylcholine + H2O <=> 1-Acyl-sn-glycero-3-phosphocholine + (9Z,12Z,15Z)-Octadecatrienoic acid (R07859, EC 3.1.1.4). Catalysed by secretory phospholipase A2: 103494216; TAG lipase / steryl ester hydrolase / phospholipase A2 / LPA acyltransferase: 103497252.
* Phosphatidylcholine => (9Z,12Z,15Z)-Octadecatrienoic acid. Phosphatidylcholine + H2O <=> 2-Acyl-sn-glycero-3-phosphocholine + (9Z,12Z,15Z)-Octadecatrienoic acid (R07860, EC 3.1.1.32). Catalysed by phospholipase A1: 103483103; phospholipase A1: 103485824, 103498271.

The pathway described above: alpha-Linolenic acid metabolism - Cucumis melo (muskmelon)
KEGG pathway cmo00592
Class: Metabolism > Lipid metabolism

Modules complete in this genome:
* Jasmonic acid biosynthesis (M00113)
